Organism: Dracunculus medinensis. Proteins placed by automatic annotation (unreviewed entries).

Sub-pathway: 7,8-dihydroneopterin triphosphate from GTP
Step 1 of 1: GTP cyclohydrolase I (EC 3.5.4.16). Genes: DME_LOCUS3791 (A0A0N4UQK4)
  GTP + H2O = 7,8-dihydroneopterin 3'-triphosphate + formate + H(+) [RHEA:17473]

Pathway: 7,8-dihydroneopterin triphosphate biosynthesis (cofactor biosynthesis) in Dracunculus medinensis.
